# Terpenoid backbone biosynthesis - Haloterrigena salifodinae
KEGG pathway hsal00900
Organism: Haloterrigena salifodinae (Prokaryotes > Archaea > Methanobacteriota > Haloterrigena)
Derived from the reference map by orthology, which does not show that the pathway is active here.
Class: Metabolism > Metabolism of terpenoids and polyketides

## C5 isoprenoid biosynthesis, mevalonate pathway, archaea (module M00849, complete in this genome)
Step 1: Acetyl-CoA <=> Acetoacetyl-CoA. 2 Acetyl-CoA <=> CoA + Acetoacetyl-CoA (R00238, EC 2.3.1.9). Catalysed by acetyl-CoA C-acetyltransferase: JMJ58_00015, JMJ58_02410, JMJ58_04475, JMJ58_15280, JMJ58_17670, JMJ58_19750, JMJ58_22090.
Step 2: Acetoacetyl-CoA + Acetyl-CoA => (S)-3-Hydroxy-3-methylglutaryl-CoA. (S)-3-Hydroxy-3-methylglutaryl-CoA + CoA <=> Acetyl-CoA + H2O + Acetoacetyl-CoA (R01978, EC 2.3.3.10). Catalysed by hydroxymethylglutaryl-CoA synthase: JMJ58_17320, JMJ58_19755.
Step 3: (S)-3-Hydroxy-3-methylglutaryl-CoA => (R)-Mevalonate. (R)-Mevalonate + CoA + 2 NADP+ <=> (S)-3-Hydroxy-3-methylglutaryl-CoA + 2 NADPH + 2 H+ (R02082, EC 1.1.1.34). Catalysed by hydroxymethylglutaryl-CoA reductase (NADPH): hmgA (JMJ58_06425).
Step 4: (R)-Mevalonate => (R)-5-Phosphomevalonate. ATP + (R)-Mevalonate <=> ADP + (R)-5-Phosphomevalonate (R02245, EC 2.7.1.36). Catalysed by mevalonate kinase: mvk (JMJ58_16125).
Step 5: (R)-5-Phosphomevalonate => trans-Anhydromevalonate 5-phosphate. Reaction R12894. No gene is listed for this step.
Step 6: trans-Anhydromevalonate 5-phosphate => Isopentenyl phosphate. Reaction R12895. No gene is listed for this step.
  Alternative to steps 5-6: (R)-5-Phosphomevalonate => Isopentenyl phosphate. (R)-5-Phosphomevalonate + ATP <=> Isopentenyl phosphate + ADP + Orthophosphate + CO2 (R10561, EC 4.1.1.99). Catalysed by phosphomevalonate decarboxylase: mvaD (JMJ58_03305).
Step 7: From the product of step 3: (R)-Mevalonate => (R)-Mevalonate 3-phosphate. Reaction R10779. No gene is listed for this step.
Step 8: (R)-Mevalonate 3-phosphate => (R)-Mevalonate 3,5-bisphosphate. Reaction R10780. No gene is listed for this step.
Step 9: (R)-Mevalonate 3,5-bisphosphate => Isopentenyl phosphate. Reaction R10781. No gene is listed for this step.
Step 10: Isopentenyl phosphate => Isopentenyl diphosphate. ATP + Isopentenyl phosphate <=> ADP + Isopentenyl diphosphate (R10093, EC 2.7.4.26). Catalysed by isopentenyl phosphate kinase: JMJ58_16130.
Step 11: Isopentenyl diphosphate <=> Dimethylallyl diphosphate (R01123, EC 5.3.3.2). Catalysed by isopentenyl-diphosphate Delta-isomerase: JMJ58_05045.

## C10-C20 isoprenoid biosynthesis, bacteria (module M00364, complete in this genome)
Step 1: Dimethylallyl diphosphate + Isopentenyl diphosphate => Geranyl diphosphate. Dimethylallyl diphosphate + Isopentenyl diphosphate <=> Diphosphate + Geranyl diphosphate (R01658, EC 2.5.1.1). Catalysed by geranylgeranyl diphosphate synthase, type I: JMJ58_03270, JMJ58_11780, JMJ58_16145.
Step 2: Geranyl diphosphate + Isopentenyl diphosphate => trans,trans-Farnesyl diphosphate. Geranyl diphosphate + Isopentenyl diphosphate <=> Diphosphate + trans,trans-Farnesyl diphosphate (R02003, EC 2.5.1.10). Catalysed by geranylgeranyl diphosphate synthase, type I: JMJ58_03270, JMJ58_11780, JMJ58_16145.
Step 3: trans,trans-Farnesyl diphosphate + Isopentenyl diphosphate => Geranylgeranyl diphosphate. trans,trans-Farnesyl diphosphate + Isopentenyl diphosphate <=> Diphosphate + Geranylgeranyl diphosphate (R02061, EC 2.5.1.29). Catalysed by geranylgeranyl diphosphate synthase, type I: JMJ58_03270, JMJ58_11780, JMJ58_16145.

## Further reactions
  trans,trans-Farnesyl diphosphate => di-trans,poly-cis-Undecaprenyl diphosphate. trans,trans-Farnesyl diphosphate + 8 Isopentenyl diphosphate <=> di-trans,poly-cis-Undecaprenyl diphosphate + 8 Diphosphate (R06447, EC 2.5.1.31). Catalysed by undecaprenyl diphosphate synthase: JMJ58_12195.
  Geranylgeranyl diphosphate => tritrans,heptacis-Undecaprenyl diphosphate. Geranylgeranyl diphosphate + 7 Isopentenyl diphosphate <=> 7 Diphosphate + tritrans,heptacis-Undecaprenyl diphosphate (R09730, EC 2.5.1.89). Catalysed by tritrans,polycis-undecaprenyl-diphosphate synthase [geranylgeranyl-diphosphate specific]: uppS (JMJ58_12205).

## Modules complete in this genome
  C10-C20 isoprenoid biosynthesis, bacteria (M00364)
  C10-C20 isoprenoid biosynthesis, archaea (M00365)
  C5 isoprenoid biosynthesis, mevalonate pathway, archaea (M00849)
